Motor proteins - Ixodes scapularis (black-legged tick)
KEGG pathway isc04814
Organism: Ixodes scapularis (black-legged tick) (Eukaryotes > Animals > other Arthropods > Chelicerates)
The steps and any description are KEGG's general ones. This genome's genes are matched to them by orthology.
Class: Cellular Processes > Cell motility

## Genes
  8034227: cytoplasmic dynein 1 intermediate chain 1 isoform X1 [K10415]
  8030084: dynein light chain 1, cytoplasmic [K10418]
  8036611: dynein light chain LC6, flagellar outer arm-like [K10418]
  8042166: dynein light chain 1, cytoplasmic-like [K10418]
  Dlc90F (8037256): dynein light chain Tctex-type 1 [K10420]
  DCTN5-p25 (8037873): dynactin subunit 5 [K10427]
  DCTN6-p27 (8040137): dynactin subunit 6 isoform X1 [K10428]
  Arp1 (8039585): beta-centractin [K16575]
  cpa (120850392): F-actin-capping protein subunit alpha [K10364]
  cpb (8034748): F-actin-capping protein subunit beta [K10365]
  hook (115311758): protein Hook homolog 3 isoform X1 [K16536]
  120840186: tubulin alpha chain [K07374]
  8024345: tubulin alpha chain-like [K07374]
  8026030: tubulin alpha-1C chain [K07374]
  8028862: tubulin alpha chain [K07374]
  8043863: tubulin alpha chain [K07374]
  8044135: tubulin alpha chain [K07374]
  8052898: LOW QUALITY PROTEIN: tubulin alpha-1C chain [K07374]
  8026889: tubulin beta chain [K07375]
  8026892: tubulin beta chain isoform X1 [K07375]
  8029064: tubulin beta chain [K07375]
  8033653: tubulin beta chain [K07375]
  8042293: tubulin gamma-1 chain [K10389]
  Khc (8041933): kinesin heavy chain isoform X1 [K10396; EC 5.6.1.3]
  Klc (8037027): kinesin light chain isoform X1 [K10407]
  120837697: kinesin-like protein KIF3A [K10394]
  8034705: kinesin-like protein KIF3A isoform X1 [K10394]
  8034983: kinesin-like protein KIF3B [K20196]
  unc-104 (115316932): kinesin-like protein unc-104 isoform X1 [K10392]
  8051354: kinesin-like protein KIF2A isoform X2 [K10393]
  Myo61F (8036000): unconventional myosin IC [K10356]
  8040270: unconventional myosin-Ie [K10356]
  Myo31DF (8052793): unconventional myosin-Id [K10356]
  ninaC (8040737): myosin-IIIb [K08834; EC 2.7.11.1]
  didum (8035700): unconventional myosin-Va [K10357]
  jar (115327800): unconventional myosin-VI isoform X2 [K10358]
  ck (8043409): myosin-VIIa [K10359]
  8037354: unconventional myosin-IXAa [K10360]
  Mhc (8053920): myosin heavy chain, muscle isoform X1 [K17751]
  zip (115327205): myosin heavy chain, non-muscle isoform X1 [K10352]
  Mlc-c (8024768): myosin-2 essential light chain isoform X2 [K12751]
  115308191: myosin regulatory light chain sqh isoform X1 [K12757]
  8037988: myosin regulatory light chain sqh isoform X1 [K12757]
  115332227: actin, clone 403 [K05692]
  8027393: actin-5C [K05692]
  TpnT (8042748): troponin T, skeletal muscle isoform X1 [K12046]
  Tm1 (8030880): tropomyosin isoform X1 [K10373]
